A KEGG organism pathway
Organism: Bifidobacterium breve ACS-071-V-Sch8b (Prokaryotes > Bacteria > Actinomycetota > Bifidobacterium)
Derived from the reference map by orthology, which does not show that the pathway is active here.

Reaction sequence 1
Step 1: 3-Phospho-D-glycerate => 3-Phosphonooxypyruvate. 3-Phospho-D-glycerate + NAD+ <=> 3-Phosphonooxypyruvate + NADH + H+ (R01513, EC 1.1.1.95). Catalysed by D-3-phosphoglycerate dehydrogenase / 2-oxoglutarate reductase: HMPREF9228_0601.
Step 2: 3-Phosphonooxypyruvate => O-Phospho-L-serine. O-Phospho-L-serine + 2-Oxoglutarate <=> 3-Phosphonooxypyruvate + L-Glutamate (R04173, EC 2.6.1.52). Catalysed by phosphoserine aminotransferase: HMPREF9228_1620.
Step 3: O-Phospho-L-serine => L-Serine. O-Phospho-L-serine + H2O <=> L-Serine + Orthophosphate (R00582, EC 3.1.3.3). Catalysed by phosphoserine phosphatase: serB (HMPREF9228_0478), HMPREF9228_1571.

Further reactions
- 2-Phospho-D-glycerate <=> Phosphoenolpyruvate. 2-Phospho-D-glycerate <=> Phosphoenolpyruvate + H2O (R00658, EC 4.2.1.11). Catalysed by enolase 1/2/3: eno (HMPREF9228_1135).
- Phosphoenolpyruvate => Oxaloacetate. Orthophosphate + Oxaloacetate <=> H2O + Phosphoenolpyruvate + CO2 (R00345, EC 4.1.1.31). Catalysed by phosphoenolpyruvate carboxylase: ppc (HMPREF9228_0044).
- Acetate <=> Acetyl phosphate. ATP + Acetate <=> ADP + Acetyl phosphate (R00315, EC 2.7.2.1). Catalysed by acetate kinase: ackA (HMPREF9228_1084).
- Acetyl phosphate <=> Acetyl-CoA. Acetyl-CoA + Orthophosphate <=> CoA + Acetyl phosphate (R00230, EC 2.3.1.8). Catalysed by phosphate acetyltransferase: pta (HMPREF9228_1083).
- Glycerone phosphate <=> D-Fructose 1,6-bisphosphate. D-Fructose 1,6-bisphosphate <=> Glycerone phosphate + D-Glyceraldehyde 3-phosphate (R01068, EC 4.1.2.13). Catalysed by fructose-bisphosphate aldolase, class II: fbaA (HMPREF9228_0095).
- D-arabino-Hex-3-ulose 6-phosphate <=> D-Fructose 6-phosphate (R05339, EC 5.3.1.27). Catalysed by 6-phospho-3-hexuloisomerase: HMPREF9228_1869.
- 2-Phospho-D-glycerate <=> 3-Phospho-D-glycerate (R01518, EC 5.4.2.11). Catalysed by 2,3-bisphosphoglycerate-dependent phosphoglycerate mutase: HMPREF9228_0741, HMPREF9228_1624.

Compounds on the reference map, across all species
CO2; Pyruvate; Acetyl-CoA; Acetate; Oxaloacetate; Glycine; Glyoxylate; Formate; L-Serine; Formaldehyde; Phosphoenolpyruvate; L-Tyrosine; D-Fructose 6-phosphate; Tetrahydrofolate; Glycerone phosphate; D-Glyceraldehyde 3-phosphate; Methanol; 5,10-Methylenetetrahydrofolate; (S)-Malate; Hydroxypyruvate; Glycerone; 3-Phospho-D-glycerate; D-Ribulose 5-phosphate; Methylamine; Acetyl phosphate; D-Xylulose 5-phosphate; CO; D-Glycerate; 2-Oxoadipate; D-Fructose 1,6-bisphosphate; Tyramine; Dimethylamine; Trimethylamine; Sulfoacetaldehyde; 2-Phospho-D-glycerate; Methanofuran; Coenzyme F420; Formylmethanofuran; O-Phospho-L-serine; S-Formylglutathione; N-Methyl-L-glutamate; Reduced coenzyme F420; Trimethylamine N-oxide; 5,6,7,8-Tetrahydromethanopterin; 5-Formyl-5,6,7,8-tetrahydromethanopterin; Methane; 3-Phosphonooxypyruvate; Coenzyme M; 2-(Methylthio)ethanesulfonate; 5,10-Methenyltetrahydromethanopterin; L-Malyl-CoA; 5,10-Methylenetetrahydromethanopterin; 5-Methyl-5,6,7,8-tetrahydromethanopterin; Coenzyme B; 5-Amino-6-(1-D-ribitylamino)uracil; Coenzyme M 7-mercaptoheptanoylthreonine-phosphate heterodisulfide; 3-Sulfopyruvate; D-arabino-Hex-3-ulose 6-phosphate; (2R)-O-Phospho-3-sulfolactate; (2R)-3-Sulfolactate; S-(Hydroxymethyl)glutathione; (R)-(Homo)2-citrate; 2-Oxopimelate; 2-Oxosuberate; 7-Oxoheptanoic acid; 7-Mercaptoheptanoic acid; 7-Mercaptoheptanoylthreonine; (-)-threo-Iso(homo)2-citrate; (R)-(Homo)3-citrate; (-)-threo-Iso(homo)3-citrate; 5-Methyl-H4SPT; Tetrahydrosarcinapterin; Coenzyme F420-3; Coenzyme F420-1; Coenzyme F420-0; 7,8-Didemethyl-8-hydroxy-5-deazariboflavin; (2S)-Lactyl-2-diphospho-5'-guanosine; (2S)-2-Phospholactate; cis-(Homo)2-aconitate; cis-(Homo)3-aconitate; gamma-Glutamyltyramine; (5-Formylfuran-3-yl)methyl phosphate; [5-(Aminomethyl)furan-3-yl]methyl phosphate; [5-(Aminomethyl)furan-3-yl]methyl diphosphate; (4-{4-[2-(gamma-L-Glutamylamino)ethyl]phenoxymethyl}furan-2-yl)methanamine; 5-Amino-5-(4-hydroxybenzyl)-6-(D-ribitylimino)-5,6-dihydrouracil; Dehydro coenzyme F420-0; Enolpyruvoyl-2-diphospho-5'-guanosine

The pathway described above: Methane metabolism - Bifidobacterium breve ACS-071-V-Sch8b
KEGG pathway bbv00680
Class: Metabolism > Energy metabolism

Methane is metabolized principally by methanotrophs and methanogens in the global carbon cycle. Methanotrophs consume methane as the only source of carbon, while methanogens produce methane as a metabolic byproduct. Methylotrophs, which are microorganisms that can obtain energy for growth by oxidizing one-carbon compounds, such as methanol and methane, are situated between methanotrophs and methanogens. Methanogens can obtain energy for growth by converting a limited number of substrates to methane under anaerobic conditions. Three types of methanogenic pathways are known: CO2 to methane, methanol to methane, and acetate to methane. Methanogens use 2-mercaptoethanesulfonate (CoM; coenzyme M) as the terminal methyl carrier in methanogenesis and have four enzymes for CoM biosynthesis. Coenzyme B-Coenzyme M heterodisulfide reductase (Hdr), requiring for the final reaction steps of methanogenic pathway, is divided into two types: cytoplasmic HdrABC in most methanogens and membrane-bound HdrED in Methanosarcina species. In methanotrophs and methyltrophs methane is oxidized to form formaldehyde, which is at the diverging point for further oxidation to CO2 for energy source and assimilation for biosynthesis. There are three pathways that convert formaldehyde to C2 or C3 compounds: serine pathway, ribulose monophosphate pathway, and xylulose monophosphate pathway. The first two pathways are found in prokaryotes and the third is found in yeast. As a special case of methylotrophs, various amines can be used as carbon sources in trimethylamine metabolism.

Modules complete in this genome
- Serine biosynthesis, glycerate-3P => serine (M00020)

Related pathways
- Glycolysis / Gluconeogenesis; Pentose phosphate pathway; Glycine, serine and threonine metabolism; Lysine biosynthesis; Glyoxylate and dicarboxylate metabolism; Other carbon fixation pathways; Riboflavin metabolism; Folate biosynthesis; Nitrogen metabolism; Sulfur metabolism
